Organism: Sorghum bicolor

Inferred computationally, by protein orthology, from the curated rice pathway; names of forms and residue numbers follow that pathway's proteins.

Steps (the source gives no order; links and order are inferred where one step's product is used by another):

Step 1: LAZY1-BRXL complex formation
Equation: LAZY1 (LOC8075806) + OsBRXL1/4 => LAZY1-BRXL1/4
Location: plasma membrane
Where:
  OsBRXL1/4 = any of OsBRXL1 (LOC8073872), OsBRXL4 (LOC8080652)
  LAZY1-BRXL1/4 = complex of LAZY1 (LOC8075806), OsBRXL1/4
Next: step 2

Step 2: Localization of LAZY1 in the nucleus
Equation: LAZY1-BRXL1/4 [plasma membrane] => LAZY1 (LOC8075806) [nucleoplasm] + OsBRXL1/4 [cytosol]

Step 3: Transcription of HSFA2D
Outputs: HSFA2D (LOC8082148)
Location: nucleoplasm
Next: step 4

Step 4: Expression of LAZY 1
Outputs: LAZY1 (LOC8075806)
Location: nucleoplasm
Activators (+): HSFA2D (LOC8082148)

Step 5: Expression of TIG1
Outputs: LOC8075661
Location: nucleoplasm
Next: step 6

Step 6: Expression of OsEXPA5
Outputs: Homologues of EXPB5
Location: basolateral plasma membrane
Activators (+): LOC8075661 [nucleoplasm]
Where:
  Homologues of EXPB5 = any of EXPB5 (LOC8083370), EXPB5 (LOC8083372)

Step 7: Transcription of LIC
Outputs: LOC8065585
Location: nucleoplasm
Follows, from another pathway: Phospho BZR/BES is dephosphorylated

Step 8: transcription of OsG1
Outputs: LOC110433900
Location: nucleoplasm

Step 9: Transcription of TAC1
Outputs: TAC1 (LOC110432961)
Location: nucleoplasm
Activators (+): OsHOX1-OsHOX28
Where:
  OsHOX1-OsHOX28 = complex of OsHOX1 (LOC8055644), OsHOX28 (LOC8068427)

Step 10: Transcription of WOX6
Outputs: WOX6 (LOC8084565)
Location: nucleoplasm
Inhibitors (-): OsHOX1-OsHOX28

Step 11: Expression of SAUR39
Outputs: SAUR39 (SORBI_3002G284600)
Location: cytosol

Genes (14): LOC110432961, LOC110433900, LOC8055644, LOC8065585, LOC8068427, LOC8073872, LOC8075661, LOC8075806, LOC8080652, LOC8082148, LOC8083370, LOC8083372, LOC8084565, SORBI_3002G284600

Pathway: Shoot (tiller) formation and regulation of tiller angle
Plant Reactome R-SBI-9924451; GO: gravitropism (GO:0009630)

Parent pathway: Shoot gravitropism: development, growth, and architecture of shoot in response to gravity